Organism: Umboniibacter marinipuniceus. Proteins placed by automatic annotation (unreviewed entries).

Member: glutathione gamma-glutamate hydrolase (EC 3.4.19.13); gamma-glutamyltransferase (EC 2.3.2.2). Genes: DFR27_0033 (A0A3M0ABT4)
  glutathione + H2O = L-cysteinylglycine + L-glutamate [RHEA:28807]
  an S-substituted glutathione + H2O = an S-substituted L-cysteinylglycine + L-glutamate [RHEA:59468]
  an N-terminal (5-L-glutamyl)-[peptide] + an alpha-amino acid = 5-L-glutamyl amino acid + an N-terminal L-alpha-aminoacyl-[peptide] [RHEA:23904]
Member: glutathione gamma-glutamate hydrolase (EC 3.4.19.13); gamma-glutamyltransferase (EC 2.3.2.2). Genes: DFR27_2475 (A0A3M0A5A9)
  an S-substituted glutathione + H2O = an S-substituted L-cysteinylglycine + L-glutamate [RHEA:59468]
  glutathione + H2O = L-cysteinylglycine + L-glutamate [RHEA:28807]
  an N-terminal (5-L-glutamyl)-[peptide] + an alpha-amino acid = 5-L-glutamyl amino acid + an N-terminal L-alpha-aminoacyl-[peptide] [RHEA:23904]

Pathway: glutathione metabolism (sulfur metabolism) in Umboniibacter marinipuniceus.
